L-kynurenine degradation in Streptomyces scopuliridis RB72

Class: Amino-acid degradation. Proteins placed by automatic annotation (unreviewed entries).

Sub-pathway: L-alanine and anthranilate from L-kynurenine
Step 1 of 1: kynureninase (EC 3.7.1.3). Genes: kynU (Y717_20430, A0A2T7SY94)
  L-kynurenine + H2O = anthranilate + L-alanine + H(+) [RHEA:16813]
  3-hydroxy-L-kynurenine + H2O = 3-hydroxyanthranilate + L-alanine + H(+) [RHEA:25143]
